Organism: Lentzea waywayandensis. Proteins placed by automatic annotation (unreviewed entries).

Sub-pathway: 7,8-diaminononanoate from 8-amino-7-oxononanoate (SAM route)
Step 1 of 1: adenosylmethionine--8-amino-7-oxononanoate transaminase (EC 2.6.1.62). Genes: bioA (SAMN04488564_105391, A0A1I6ET29)
  (8S)-8-amino-7-oxononanoate + S-adenosyl-L-methionine = S-adenosyl-4-methylsulfanyl-2-oxobutanoate + (7R,8S)-7,8-diammoniononanoate [RHEA:16861]

Sub-pathway: biotin from 7,8-diaminononanoate
Step 1 of 2: dethiobiotin synthase (EC 6.3.3.3). Genes: bioD (SAMN04488564_105389, A0A1I6ET28)
  (7R,8S)-7,8-diammoniononanoate + CO2 + ATP = (4R,5S)-dethiobiotin + ADP + phosphate + 3 H(+) [RHEA:15805]
Step 2 of 2: biotin synthase (EC 2.8.1.6). Genes: bioB (SAMN04488564_105388, A0A1I6ETR6)
  (4R,5S)-dethiobiotin + (sulfur carrier)-SH + 2 reduced [2Fe-2S]-[ferredoxin] + 2 S-adenosyl-L-methionine = (sulfur carrier)-H + biotin + 2 5'-deoxyadenosine + 2 L-methionine + 2 oxidized [2Fe-2S]-[ferredoxin] [RHEA:22060]

Pathway: biotin biosynthesis (cofactor biosynthesis) in Lentzea waywayandensis.
